Hydrogen sulfide biosynthesis in Tenuibacillus multivorans

Class: Sulfur metabolism. Proteins placed by automatic annotation (unreviewed entries).

Sub-pathway: sulfite from sulfate
Step 1 of 3: sulfate adenylyltransferase (EC 2.7.7.4). Genes: sat (SAMN05216498_2583, A0A1H0CLE2)
  sulfate + ATP + H(+) = adenosine 5'-phosphosulfate + diphosphate [RHEA:18133]
Step 2 of 3: adenylyl-sulfate kinase (EC 2.7.1.25). Genes: cysC (SAMN05216498_2584, A0A1H0CLB0), cysC (SAMN05216498_2738, A0A1H0CZX7)
  adenosine 5'-phosphosulfate + ATP = 3'-phosphoadenylyl sulfate + ADP + H(+) [RHEA:24152]
